Protoheme biosynthesis in Actinopolymorpha singaporensis

Class: Porphyrin-containing compound metabolism. Proteins placed by automatic annotation (unreviewed entries).

Member: coproporphyrinogen III oxidase (coproporphyrin-forming) (EC 1.3.3.15). Genes: SAMN04489717_3998 (A0A1H1VC65)
  coproporphyrinogen III + 3 O2 = coproporphyrin III + 3 H2O2 [RHEA:43436]
Member: coproporphyrin ferrochelatase (EC 4.99.1.9). Genes: cpfC (SAMN04489717_3956, A0A1H1V8I6)
  Fe-coproporphyrin III + 2 H(+) = coproporphyrin III + Fe(2+) [RHEA:49572]
